# Methane metabolism - Coriobacterium glomerans
KEGG pathway cgo00680
Organism: Coriobacterium glomerans (Prokaryotes > Bacteria > Actinomycetota > Coriobacterium)
Projected from a reference pathway through KEGG orthologs, so not all of it need apply to this organism.
Class: Metabolism > Energy metabolism

Methane is metabolized principally by methanotrophs and methanogens in the global carbon cycle. Methanotrophs consume methane as the only source of carbon, while methanogens produce methane as a metabolic byproduct. Methylotrophs, which are microorganisms that can obtain energy for growth by oxidizing one-carbon compounds, such as methanol and methane, are situated between methanotrophs and methanogens. Methanogens can obtain energy for growth by converting a limited number of substrates to methane under anaerobic conditions. Three types of methanogenic pathways are known: CO2 to methane, methanol to methane, and acetate to methane. Methanogens use 2-mercaptoethanesulfonate (CoM; coenzyme M) as the terminal methyl carrier in methanogenesis and have four enzymes for CoM biosynthesis. Coenzyme B-Coenzyme M heterodisulfide reductase (Hdr), requiring for the final reaction steps of methanogenic pathway, is divided into two types: cytoplasmic HdrABC in most methanogens and membrane-bound HdrED in Methanosarcina species. In methanotrophs and methyltrophs methane is oxidized to form formaldehyde, which is at the diverging point for further oxidation to CO2 for energy source and assimilation for biosynthesis. There are three pathways that convert formaldehyde to C2 or C3 compounds: serine pathway, ribulose monophosphate pathway, and xylulose monophosphate pathway. The first two pathways are found in prokaryotes and the third is found in yeast. As a special case of methylotrophs, various amines can be used as carbon sources in trimethylamine metabolism.

## Formaldehyde assimilation, ribulose monophosphate pathway (module M00345, partly present)
Step 1: D-Ribulose 5-phosphate + Formaldehyde => D-arabino-Hex-3-ulose 6-phosphate. Reaction R05338. No gene is listed for this step.
Step 2: D-arabino-Hex-3-ulose 6-phosphate <=> D-Fructose 6-phosphate (R05339, EC 5.3.1.27). Catalysed by 6-phospho-3-hexuloisomerase: Corgl_0568.
Step 3: D-Fructose 6-phosphate => D-Fructose 1,6-bisphosphate. ATP + D-Fructose 6-phosphate <=> ADP + D-Fructose 1,6-bisphosphate (R00756, EC 2.7.1.11). Catalysed by 6-phosphofructokinase 2: Corgl_1108.
Step 4: D-Fructose 1,6-bisphosphate <=> D-Glyceraldehyde 3-phosphate. D-Fructose 1,6-bisphosphate <=> Glycerone phosphate + D-Glyceraldehyde 3-phosphate (R01068, EC 4.1.2.13). Catalysed by fructose-bisphosphate aldolase, class II: Corgl_0110, Corgl_0612, Corgl_0951, Corgl_1557.

## Further reactions
  2-Phospho-D-glycerate <=> Phosphoenolpyruvate. 2-Phospho-D-glycerate <=> Phosphoenolpyruvate + H2O (R00658, EC 4.2.1.11). Catalysed by enolase 1/2/3: Corgl_0217.
  Phosphoenolpyruvate => Oxaloacetate. Orthophosphate + Oxaloacetate <=> H2O + Phosphoenolpyruvate + CO2 (R00345, EC 4.1.1.31). Catalysed by phosphoenolpyruvate carboxylase: Corgl_1468.
  Acetate <=> Acetyl phosphate. ATP + Acetate <=> ADP + Acetyl phosphate (R00315, EC 2.7.2.1). Catalysed by acetate kinase: Corgl_0741.
  Acetyl phosphate <=> Acetyl-CoA. Acetyl-CoA + Orthophosphate <=> CoA + Acetyl phosphate (R00230, EC 2.3.1.8). Catalysed by phosphate acetyltransferase: Corgl_0742.
  D-Fructose 1,6-bisphosphate => D-Fructose 6-phosphate. D-Fructose 1,6-bisphosphate + H2O <=> D-Fructose 6-phosphate + Orthophosphate (R00762, EC 3.1.3.11). Catalysed by fructose-1,6-bisphosphatase III: Corgl_0728.
  3-Phospho-D-glycerate => 3-Phosphonooxypyruvate. 3-Phospho-D-glycerate + NAD+ <=> 3-Phosphonooxypyruvate + NADH + H+ (R01513, EC 1.1.1.95). Catalysed by D-3-phosphoglycerate dehydrogenase / 2-oxoglutarate reductase: Corgl_0329, Corgl_1274.
  2-Phospho-D-glycerate <=> 3-Phospho-D-glycerate (R01518, EC 5.4.2.11, 5.4.2.12). Catalysed by 2,3-bisphosphoglycerate-dependent phosphoglycerate mutase: Corgl_0661; 2,3-bisphosphoglycerate-independent phosphoglycerate mutase: Corgl_1252.

## Compounds on the reference map, across all species
CO2; Pyruvate; Acetyl-CoA; Acetate; Oxaloacetate; Glycine; Glyoxylate; Formate; L-Serine; Formaldehyde; Phosphoenolpyruvate; L-Tyrosine; D-Fructose 6-phosphate; Tetrahydrofolate; Glycerone phosphate; D-Glyceraldehyde 3-phosphate; Methanol; 5,10-Methylenetetrahydrofolate; (S)-Malate; Hydroxypyruvate; Glycerone; 3-Phospho-D-glycerate; D-Ribulose 5-phosphate; Methylamine; Acetyl phosphate; D-Xylulose 5-phosphate; CO; D-Glycerate; 2-Oxoadipate; D-Fructose 1,6-bisphosphate; Tyramine; Dimethylamine; Trimethylamine; Sulfoacetaldehyde; 2-Phospho-D-glycerate; Methanofuran; Coenzyme F420; Formylmethanofuran; O-Phospho-L-serine; S-Formylglutathione; N-Methyl-L-glutamate; Reduced coenzyme F420; Trimethylamine N-oxide; 5,6,7,8-Tetrahydromethanopterin; 5-Formyl-5,6,7,8-tetrahydromethanopterin; Methane; 3-Phosphonooxypyruvate; Coenzyme M; 2-(Methylthio)ethanesulfonate; 5,10-Methenyltetrahydromethanopterin; L-Malyl-CoA; 5,10-Methylenetetrahydromethanopterin; 5-Methyl-5,6,7,8-tetrahydromethanopterin; Coenzyme B; 5-Amino-6-(1-D-ribitylamino)uracil; Coenzyme M 7-mercaptoheptanoylthreonine-phosphate heterodisulfide; 3-Sulfopyruvate; D-arabino-Hex-3-ulose 6-phosphate; (2R)-O-Phospho-3-sulfolactate; (2R)-3-Sulfolactate; S-(Hydroxymethyl)glutathione; (R)-(Homo)2-citrate; 2-Oxopimelate; 2-Oxosuberate; 7-Oxoheptanoic acid; 7-Mercaptoheptanoic acid; 7-Mercaptoheptanoylthreonine; (-)-threo-Iso(homo)2-citrate; (R)-(Homo)3-citrate; (-)-threo-Iso(homo)3-citrate; 5-Methyl-H4SPT; Tetrahydrosarcinapterin; Coenzyme F420-3; Coenzyme F420-1; Coenzyme F420-0; 7,8-Didemethyl-8-hydroxy-5-deazariboflavin; (2S)-Lactyl-2-diphospho-5'-guanosine; (2S)-2-Phospholactate; cis-(Homo)2-aconitate; cis-(Homo)3-aconitate; gamma-Glutamyltyramine; (5-Formylfuran-3-yl)methyl phosphate; [5-(Aminomethyl)furan-3-yl]methyl phosphate; [5-(Aminomethyl)furan-3-yl]methyl diphosphate; (4-{4-[2-(gamma-L-Glutamylamino)ethyl]phenoxymethyl}furan-2-yl)methanamine; 5-Amino-5-(4-hydroxybenzyl)-6-(D-ribitylimino)-5,6-dihydrouracil; Dehydro coenzyme F420-0; Enolpyruvoyl-2-diphospho-5'-guanosine

## Related pathways
  Glycolysis / Gluconeogenesis; Pentose phosphate pathway; Glycine, serine and threonine metabolism; Lysine biosynthesis; Glyoxylate and dicarboxylate metabolism; Other carbon fixation pathways; Riboflavin metabolism; Folate biosynthesis; Nitrogen metabolism; Sulfur metabolism
